Pathway: ABC transporters - Pseudoalteromonas maricaloris DSM 15914
KEGG pathway pmaz02010
Organism: Pseudoalteromonas maricaloris DSM 15914 (Prokaryotes > Bacteria > other Gammaproteobacteria > Pseudoalteromonas)
Genes are placed on KEGG's reference pathway by orthology. The organism may not use every step.
Class: Environmental Information Processing > Membrane transport

The ATP-binding cassette (ABC) transporters form one of the largest known protein families, and are widespread in bacteria, archaea, and eukaryotes. They couple ATP hydrolysis to active transport of a wide variety of substrates such as ions, sugars, lipids, sterols, peptides, proteins, and drugs. The structure of a prokaryotic ABC transporter usually consists of three components; typically two integral membrane proteins each having six transmembrane segments, two peripheral proteins that bind and hydrolyze ATP, and a periplasmic (or lipoprotein) substrate-binding protein. Many of the genes for the three components form operons as in fact observed in many bacterial and archaeal genomes. On the other hand, in a typical eukaryotic ABC transporter, the membrane spanning protein and the ATP-binding protein are fused, forming a multi-domain protein with the membrane-spanning domain (MSD) and the nucleotide-binding domain (NBD).

[Interactions and regulation (reference wiring, genes placed by orthology)]
* Orthophosphate is linked to the complex of pstB + pstA + R5H13_16340 [pstC] + R5H13_15755 [pstS] (relation type not given).
* Sodium cation is linked to the complex of R5H13_09975 [natA]/R5H13_10980 [natA] + R5H13_09970 [natB]/R5H13_10975 [natB] (relation type not given).
* Fe3+ is linked to the complex of R5H13_14500 [afuC] + R5H13_14505 [afuB] + R5H13_01520 [afuA]/R5H13_14510 [afuA] (relation type not given).
* Lipoprotein is linked to the complex of lolD/R5H13_23185 [lolD] + R5H13_10160 [lolC_E_F]/R5H13_10170 [lolC_E_F] (relation type not given).
* Lipopolysaccharide is linked to the complex of lptB + lptG + lptF (relation type not given).
* Heme is linked to the complex of ccmA/R5H13_05965 [ccmA] + ccmB + R5H13_06645 [ccmC] (relation type not given).
* L-Valine/L-Leucine/L-Isoleucine is linked to R5H13_19495 [livK]/R5H13_00870 [livK] (relation type not given).
* Phospholipid is linked to the complex of R5H13_17210 [mlaF] + mlaE + R5H13_11165 [mlaC]/R5H13_17195 [mlaC] + mlaD + R5H13_17190 [mlaB] (relation type not given).
* Vitamin B12 is linked to R5H13_14270 [btuF] (relation type not given).
* AI-2/D-Ribose/D-Xylose is linked to R5H13_20930 [rbsB] (relation type not given).

[Genes]
* R5H13_01520: extracellular solute-binding protein [K02012]
* R5H13_14510: Fe(3+) ABC transporter substrate-binding protein [K02012]
* R5H13_14505: iron ABC transporter permease [K02011]
* R5H13_14500: ABC transporter ATP-binding protein [K02010; EC 7.2.2.7]
* R5H13_11165: ABC transporter substrate-binding protein [K07323]
* R5H13_17195: ABC transporter substrate-binding protein [K07323]
* mlaD (R5H13_17200): outer membrane lipid asymmetry maintenance protein MlaD [K02067]
* mlaE (R5H13_17205): lipid asymmetry maintenance ABC transporter permease subunit MlaE [K02066]
* R5H13_17190: STAS domain-containing protein [K07122]
* R5H13_17210: ATP-binding cassette domain-containing protein [K02065]
* R5H13_20930: substrate-binding domain-containing protein [K10439]
* R5H13_15755: phosphate ABC transporter substrate-binding protein [K02040]
* R5H13_16340: ABC transporter permease subunit [K02037]
* pstA (R5H13_16335): phosphate ABC transporter permease PstA [K02038]
* pstB (R5H13_16330): phosphate ABC transporter ATP-binding protein PstB [K02036; EC 7.3.2.1]
* R5H13_19495: ABC transporter substrate-binding protein [K01999]
* R5H13_00870: ABC transporter substrate-binding protein [K01999]
* R5H13_12350: ABC transporter substrate-binding protein [K19226]
* R5H13_12355: ABC transporter permease subunit [K19227]
* R5H13_12360: ABC transporter permease subunit [K19228]
* R5H13_12365: ATP-binding cassette domain-containing protein [K19229]
* R5H13_12370: ABC transporter ATP-binding protein [K19230]
* R5H13_14270: cobalamin-binding protein [K06858]
* R5H13_09970: ABC transporter permease [K09696]
* R5H13_10975: ABC transporter permease [K09696]
* R5H13_09975: ATP-binding cassette domain-containing protein [K09697; EC 7.2.2.4]
* R5H13_10980: ATP-binding cassette domain-containing protein [K09697; EC 7.2.2.4]
* R5H13_10160: lipoprotein-releasing ABC transporter permease subunit [K09808]
* R5H13_10170: lipoprotein-releasing ABC transporter permease subunit [K09808]
* lolD (R5H13_10165): lipoprotein-releasing ABC transporter ATP-binding protein LolD [K09810; EC 7.6.2.-]
* R5H13_23185: ABC transporter ATP-binding protein [K09810; EC 7.6.2.-]
* ccmD (R5H13_06650): heme exporter protein CcmD [K02196]
* R5H13_06645: heme ABC transporter permease [K02195]
* ccmB (R5H13_06640): heme exporter protein CcmB [K02194]
* R5H13_05965: ATP-binding cassette domain-containing protein [K02193; EC 7.6.2.5]
* ccmA (R5H13_06635): cytochrome c biogenesis heme-transporting ATPase CcmA [K02193; EC 7.6.2.5]
* lptF (R5H13_03415): LPS export ABC transporter permease LptF [K07091]
* lptG (R5H13_03420): LPS export ABC transporter permease LptG [K11720]
* lptB (R5H13_17240): LPS export ABC transporter ATP-binding protein [K06861; EC 7.5.2.5]
* ftsX (R5H13_16115): permease-like cell division protein FtsX [K09811]
* ftsE (R5H13_16120): cell division ATP-binding protein FtsE [K09812]
* msbA (R5H13_08620): lipid A export permease/ATP-binding protein MsbA [K11085; EC 7.5.2.6]
* R5H13_18950: peptidase domain-containing ABC transporter [K13409]
* R5H13_22115: ABC transporter ATP-binding protein [K18104; EC 7.6.2.2]
* R5H13_08815: ABC transporter ATP-binding protein [K18893]
* R5H13_00610: cyclic peptide export ABC transporter [K06160]
* R5H13_18975: cyclic peptide export ABC transporter [K06160]
* R5H13_23840: cyclic peptide export ABC transporter [K06160]
